Organism: Lentzea tibetensis. Proteins placed by automatic annotation (unreviewed entries).

Member: 3-hydroxyacyl-CoA dehydrogenase (EC 1.1.1.35). Genes: FKR81_37070 (A0A563EHR2), FKR81_29390 (A0A563EMD0)
  a (3S)-3-hydroxyacyl-CoA + NAD(+) = a 3-oxoacyl-CoA + NADH + H(+) [RHEA:22432]

Pathway: fatty acid beta-oxidation (lipid metabolism) in Lentzea tibetensis.
